N-acetylneuraminate degradation in Bos taurus

Class: Amino-sugar metabolism. Proteins placed by automatic annotation (unreviewed entries).

Member: N-acylglucosamine 2-epimerase (EC 5.1.3.8). Genes: RENBP (A0A3Q1MDG4)
  an N-acyl-D-glucosamine = an N-acyl-D-mannosamine [RHEA:19033]
